Organism: Streptomyces monashensis. Proteins placed by automatic annotation (unreviewed entries).

Sub-pathway: D-glyceraldehyde 3-phosphate and glycerone phosphate from D-glucose
Step 2 of 4: glucose-6-phosphate isomerase (EC 5.3.1.9). Genes: pgi (BIV23_38015, A0A1S2PH99), pgi (BIV23_16120, A0A1S2QFX6)
  alpha-D-glucose 6-phosphate = beta-D-fructose 6-phosphate [RHEA:11816]
Step 3 of 4: diphosphate--fructose-6-phosphate 1-phosphotransferase (EC 2.7.1.90). Genes: pfp (BIV23_23205, A0A1S2QCU9)
  beta-D-fructose 6-phosphate + diphosphate = beta-D-fructose 1,6-bisphosphate + phosphate + H(+) [RHEA:13613]
Step 3 of 4: 6-phosphofructokinase (EC 2.7.1.11). Genes: pfkA (BIV23_12290, A0A1S2QJ37), pfkA (BIV23_07050, A0A1S2QKN9)
  beta-D-fructose 6-phosphate + ATP = beta-D-fructose 1,6-bisphosphate + ADP + H(+) [RHEA:16109]
Step 4 of 4: fructose-bisphosphate aldolase (EC 4.1.2.13). Genes: BIV23_01295 (A0A1S2QP64)
  beta-D-fructose 1,6-bisphosphate = D-glyceraldehyde 3-phosphate + dihydroxyacetone phosphate [RHEA:14729]

Sub-pathway: D-glyceraldehyde 3-phosphate from glycerone phosphate
Step 1 of 1: triose-phosphate isomerase (EC 5.3.1.1). Genes: tpiA (BIV23_16105, A0A1S2QER9)
  D-glyceraldehyde 3-phosphate = dihydroxyacetone phosphate [RHEA:18585]

Sub-pathway: pyruvate from D-glyceraldehyde 3-phosphate
Step 2 of 5: phosphoglycerate kinase (EC 2.7.2.3). Genes: pgk (BIV23_16100, A0A1S2QFW1)
  (2R)-3-phosphoglycerate + ATP = (2R)-3-phospho-glyceroyl phosphate + ADP [RHEA:14801]
Step 3 of 5: phosphoglycerate mutase (2,3-diphosphoglycerate-dependent) (EC 5.4.2.11); phosphoglycerate mutase (2,3-diphosphoglycerate-independent) (EC 5.4.2.12). Genes: gpmA (BIV23_12125, A0A1S2QJ09)
  (2R)-2-phosphoglycerate = (2R)-3-phosphoglycerate [RHEA:15901]
Step 4 of 5: phosphopyruvate hydratase (EC 4.2.1.11). Genes: eno (BIV23_04420, A0A1S2QMC9)
  (2R)-2-phosphoglycerate = phosphoenolpyruvate + H2O [RHEA:10164]
Step 5 of 5: pyruvate kinase (EC 2.7.1.40). Genes: BIV23_22635 (A0A1S2QC86), BIV23_12305 (A0A1S2QH39)
  pyruvate + ATP = phosphoenolpyruvate + ADP + H(+) [RHEA:18157]

Pathway: glycolysis (carbohydrate degradation) in Streptomyces monashensis.
